# Monobactam biosynthesis - Caenibius tardaugens
KEGG pathway ntd00261
Organism: Caenibius tardaugens (Prokaryotes > Bacteria > Alphaproteobacteria > Caenibius)
Genes are placed on KEGG's reference pathway by orthology. The organism may not use every step.
Class: Metabolism > Biosynthesis of other secondary metabolites

Monobactams are beta-lactam antibiotics containing a monocyclic beta-lactam nucleus, which is structurally different from penicillin and cephalosporin core structures with another fused ring. This diagram shows biosynthesis of nocardicin A, a naturally occurring monobactam, via the pentapeptide formed by condensation of L-4-hydroxyphenylglycine (L-pHPG), L-arginine and L-serine. Other naturally occurring monobactams are also shown but the biosynthetic pathway is not yet fully characterized. Sulfazecin and other 3-aminomonobactamic acid derivatives are derived from serine or threonine, and tabtoxinine-beta-lactam is a phytotoxin. Aztreonam, a synthetic monobactam originally isolated as SQ 26,180 from Chromobacterium violaceum, is the first clinically used monobactam.

Reactions:
L-Aspartate => 4-Phospho-L-aspartate. ATP + L-Aspartate <=> ADP + 4-Phospho-L-aspartate (R00480, EC 2.7.2.4). Catalysed by aspartate kinase: EGO55_15935.
Sulfate => Adenylyl sulfate. ATP + Sulfate <=> Diphosphate + Adenylyl sulfate (R00529, EC 2.7.7.4). Catalysed by bifunctional enzyme CysN/CysC: cysN (EGO55_09265); sulfate adenylyltransferase subunit 2: cysD (EGO55_09270).
Pyruvate + L-Aspartate 4-semialdehyde => (2S,4S)-4-Hydroxy-2,3,4,5-tetrahydrodipicolinate. L-Aspartate 4-semialdehyde + Pyruvate <=> (2S,4S)-4-Hydroxy-2,3,4,5-tetrahydrodipicolinate + H2O (R10147, EC 4.3.3.7). Catalysed by 4-hydroxy-tetrahydrodipicolinate synthase: EGO55_01685.
(2S,4S)-4-Hydroxy-2,3,4,5-tetrahydrodipicolinate => 2,3,4,5-Tetrahydrodipicolinate. 2,3,4,5-Tetrahydrodipicolinate + NAD+ + H2O <=> (2S,4S)-4-Hydroxy-2,3,4,5-tetrahydrodipicolinate + NADH + H+ (R04198, EC 1.17.1.8). Catalysed by 4-hydroxy-tetrahydrodipicolinate reductase: EGO55_11745.
(2S,4S)-4-Hydroxy-2,3,4,5-tetrahydrodipicolinate => 2,3,4,5-Tetrahydrodipicolinate. 2,3,4,5-Tetrahydrodipicolinate + NADP+ + H2O <=> (2S,4S)-4-Hydroxy-2,3,4,5-tetrahydrodipicolinate + NADPH + H+ (R04199, EC 1.17.1.8). Catalysed by 4-hydroxy-tetrahydrodipicolinate reductase: EGO55_11745.

Other genes on the map:
EGO55_01375: aspartate-semialdehyde dehydrogenase [K00133; EC 1.2.1.11]
